L-tryptophan biosynthesis in Chryseobacterium piscicola

Class: Amino-acid biosynthesis. Proteins placed by automatic annotation (unreviewed entries).

Sub-pathway: L-tryptophan from chorismate
Step 3 of 5: phosphoribosylanthranilate isomerase (EC 5.3.1.24). Genes: trpF (B0A70_02430, A0A1N7LD45)
  N-(5-phospho-beta-D-ribosyl)anthranilate = 1-(2-carboxyphenylamino)-1-deoxy-D-ribulose 5-phosphate [RHEA:21540]
Step 4 of 5: indole-3-glycerol-phosphate synthase (EC 4.1.1.48). Genes: trpC (B0A70_02435, A0A1N7LD15)
  1-(2-carboxyphenylamino)-1-deoxy-D-ribulose 5-phosphate + H(+) = (1S,2R)-1-C-(indol-3-yl)glycerol 3-phosphate + CO2 + H2O [RHEA:23476]
Step 5 of 5: tryptophan synthase (EC 4.2.1.20). Genes: trpA (B0A70_02420, A0A1N7LCU5), trpB (B0A70_02425, A0A1N7LD21)
  (1S,2R)-1-C-(indol-3-yl)glycerol 3-phosphate + L-serine = D-glyceraldehyde 3-phosphate + L-tryptophan + H2O [RHEA:10532]
